Pathway: Citrate cycle (TCA cycle) - Burkholderia territorii
KEGG pathway btei00020
Organism: Burkholderia territorii (Prokaryotes > Bacteria > Betaproteobacteria > Burkholderia)
Projected from a reference pathway through KEGG orthologs, so not all of it need apply to this organism.
Class: Metabolism > Carbohydrate metabolism

The citrate cycle (TCA cycle, Krebs cycle) is an important aerobic pathway for the final steps of the oxidation of carbohydrates and fatty acids. The cycle starts with acetyl-CoA, the activated form of acetate, derived from glycolysis and pyruvate oxidation for carbohydrates and from beta oxidation of fatty acids. The two-carbon acetyl group in acetyl-CoA is transferred to the four-carbon compound of oxaloacetate to form the six-carbon compound of citrate. In a series of reactions two carbons in citrate are oxidized to CO2 and the reaction pathway supplies NADH for use in the oxidative phosphorylation and other metabolic processes. The pathway also supplies important precursor metabolites including 2-oxoglutarate. At the end of the cycle the remaining four-carbon part is transformed back to oxaloacetate. According to the genome sequence data, many organisms seem to lack genes for the full cycle, but contain genes for specific segments.

## Citrate cycle (TCA cycle, Krebs cycle) (module M00009, complete in this genome)
Step 1: Acetyl-CoA + Oxaloacetate <=> Citrate. Citrate + CoA <=> Acetyl-CoA + H2O + Oxaloacetate (R00351, EC 2.3.3.1, 2.3.3.5). Catalysed by citrate synthase: gltA (WS51_03130), WS51_23115; 2-methylcitrate synthase: WS51_10210.
Step 2: Citrate <=> Isocitrate. Citrate <=> cis-Aconitate + H2O (R01325, EC 4.2.1.3). Catalysed by aconitate hydratase: acnA (WS51_03075); aconitate hydratase 2 / 2-methylisocitrate dehydratase: WS51_26705. Then: Isocitrate <=> cis-Aconitate + H2O (R01900, EC 4.2.1.3). Catalysed by aconitate hydratase: acnA; aconitate hydratase 2 / 2-methylisocitrate dehydratase: WS51_26705. Alternatively: Citrate <=> Isocitrate (R01324, EC 4.2.1.3). Catalysed by aconitate hydratase: acnA; aconitate hydratase 2 / 2-methylisocitrate dehydratase: WS51_26705.
Step 3: Isocitrate => 2-Oxoglutarate. Isocitrate + NADP+ <=> Oxalosuccinate + NADPH + H+ (R01899, EC 1.1.1.42). Catalysed by isocitrate dehydrogenase: WS51_23060, WS51_23065. Then: Oxalosuccinate <=> 2-Oxoglutarate + CO2 (R00268, EC 1.1.1.42). Catalysed by isocitrate dehydrogenase: WS51_23060, WS51_23065. Alternatively: Isocitrate + NADP+ <=> 2-Oxoglutarate + CO2 + NADPH + H+ (R00267, EC 1.1.1.42). Catalysed by isocitrate dehydrogenase: WS51_23060, WS51_23065.
Step 4: 2-Oxoglutarate + Enzyme N6-(lipoyl)lysine => [Dihydrolipoyllysine-residue succinyltransferase] S-succinyldihydrolipoyllysine. 2-Oxoglutarate + Thiamin diphosphate <=> 3-Carboxy-1-hydroxypropyl-ThPP + CO2 (R00621, EC 1.2.4.2). Catalysed by 2-oxoglutarate dehydrogenase E1 component: sucA (WS51_17805). Then: 3-Carboxy-1-hydroxypropyl-ThPP + Enzyme N6-(lipoyl)lysine <=> [Dihydrolipoyllysine-residue succinyltransferase] S-succinyldihydrolipoyllysine + Thiamin diphosphate (R03316, EC 1.2.4.2). Catalysed by 2-oxoglutarate dehydrogenase E1 component: sucA. Alternatively: 2-Oxoglutarate + Enzyme N6-(lipoyl)lysine <=> [Dihydrolipoyllysine-residue succinyltransferase] S-succinyldihydrolipoyllysine + CO2 (R01700, EC 1.2.4.2). Catalysed by 2-oxoglutarate dehydrogenase E1 component: sucA.
Step 5: [Dihydrolipoyllysine-residue succinyltransferase] S-succinyldihydrolipoyllysine <=> Succinyl-CoA + Enzyme N6-(dihydrolipoyl)lysine. Succinyl-CoA + Enzyme N6-(dihydrolipoyl)lysine <=> CoA + [Dihydrolipoyllysine-residue succinyltransferase] S-succinyldihydrolipoyllysine (R02570, EC 2.3.1.61). Catalysed by 2-oxoglutarate dehydrogenase E2 component (dihydrolipoamide succinyltransferase): WS51_17810.
Step 6: Enzyme N6-(dihydrolipoyl)lysine <=> Enzyme N6-(lipoyl)lysine. Enzyme N6-(dihydrolipoyl)lysine + NAD+ <=> Enzyme N6-(lipoyl)lysine + NADH + H+ (R07618, EC 1.8.1.4). Catalysed by dihydrolipoyl dehydrogenase: WS51_16585, WS51_17815, WS51_21015.
Step 7: Succinyl-CoA <=> Succinate. ATP + Succinate + CoA <=> ADP + Orthophosphate + Succinyl-CoA (R00405, EC 6.2.1.5). Catalysed by succinyl-CoA synthetase alpha subunit: WS51_23655; succinyl-CoA synthetase beta subunit: sucC (WS51_23660). Alternatively: Succinyl-CoA + Acetate <=> Acetyl-CoA + Succinate (R10343, EC 2.8.3.18). Catalysed by succinyl-CoA:acetate CoA-transferase: WS51_03945.
Step 8: Succinate <=> Fumarate. Quinone + Succinate <=> Hydroquinone + Fumarate (R02164, EC 1.3.5.1). Catalysed by succinate dehydrogenase flavoprotein subunit: WS51_03115; succinate dehydrogenase iron-sulfur subunit: sdhB (WS51_03120), sdhB (WS51_27210); succinate dehydrogenase cytochrome b subunit: WS51_03105; succinate dehydrogenase membrane anchor subunit: WS51_03110.
Step 9: Fumarate <=> (S)-Malate. (S)-Malate <=> Fumarate + H2O (R01082, EC 4.2.1.2). Catalysed by fumarate hydratase, class I: WS51_21335; fumarate hydratase, class II: WS51_15695.
Step 10: (S)-Malate => Oxaloacetate. (S)-Malate + NAD+ <=> Oxaloacetate + NADH + H+ (R00342, EC 1.1.1.37). Catalysed by malate dehydrogenase: WS51_03095, WS51_28535. Alternatively: (S)-Malate + Quinone <=> Oxaloacetate + Hydroquinone (R00361, EC 1.1.5.4). Catalysed by malate dehydrogenase (quinone): WS51_00615.

## Pyruvate oxidation, pyruvate => acetyl-CoA (module M00307, complete in this genome)
Step 1: Pyruvate + Thiamin diphosphate => 2-(alpha-Hydroxyethyl)thiamine diphosphate. Pyruvate + Thiamin diphosphate <=> 2-(alpha-Hydroxyethyl)thiamine diphosphate + CO2 (R00014, EC 1.2.4.1). Catalysed by pyruvate dehydrogenase E1 component subunit alpha: WS51_27935; pyruvate dehydrogenase E1 component subunit beta: WS51_27930; pyruvate dehydrogenase E1 component: aceE (WS51_21025).
Step 2: 2-(alpha-Hydroxyethyl)thiamine diphosphate + Enzyme N6-(lipoyl)lysine <=> [Dihydrolipoyllysine-residue acetyltransferase] S-acetyldihydrolipoyllysine + Thiamin diphosphate (R03270, EC 1.2.4.1). Catalysed by pyruvate dehydrogenase E1 component subunit alpha: WS51_27935; pyruvate dehydrogenase E1 component subunit beta: WS51_27930; pyruvate dehydrogenase E1 component: aceE.
Step 3: [Dihydrolipoyllysine-residue acetyltransferase] S-acetyldihydrolipoyllysine <=> Acetyl-CoA + Enzyme N6-(dihydrolipoyl)lysine. Acetyl-CoA + Enzyme N6-(dihydrolipoyl)lysine <=> CoA + [Dihydrolipoyllysine-residue acetyltransferase] S-acetyldihydrolipoyllysine (R02569, EC 2.3.1.12). Catalysed by pyruvate dehydrogenase E2 component (dihydrolipoyllysine-residue acetyltransferase): WS51_19585, WS51_21020, WS51_27925.
- Alternative to steps 1-3: Pyruvate => Acetyl-CoA. Pyruvate + CoA + NAD+ <=> Acetyl-CoA + CO2 + NADH + H+ (R00209, EC 1.2.1.104). Catalysed by pyruvate dehydrogenase E1 component subunit alpha: WS51_27935; pyruvate dehydrogenase E1 component subunit beta: WS51_27930; pyruvate dehydrogenase E1 component: aceE; dihydrolipoyl dehydrogenase: WS51_16585, WS51_17815, WS51_21015; pyruvate dehydrogenase E2 component (dihydrolipoyllysine-residue acetyltransferase): WS51_19585, WS51_21020, WS51_27925.
Step 4: Enzyme N6-(dihydrolipoyl)lysine <=> Enzyme N6-(lipoyl)lysine. Reaction R07618 (WS51_16585, WS51_17815, WS51_21015), as in step 6 of module M00009.

## Further reactions
- Oxaloacetate => Phosphoenolpyruvate. GTP + Oxaloacetate <=> GDP + Phosphoenolpyruvate + CO2 (R00431, EC 4.1.1.32). Catalysed by phosphoenolpyruvate carboxykinase (GTP): WS51_05550.
- Oxaloacetate => Phosphoenolpyruvate. ITP + Oxaloacetate <=> IDP + Phosphoenolpyruvate + CO2 (R00726, EC 4.1.1.32). Catalysed by phosphoenolpyruvate carboxykinase (GTP): WS51_05550.

## Compounds on the reference map, across all species
Pyruvate; Acetyl-CoA; 2-Oxoglutarate; Oxaloacetate; Succinate; Thiamin diphosphate; Phosphoenolpyruvate; Succinyl-CoA; Fumarate; (S)-Malate; Citrate; Isocitrate; cis-Aconitate; 2-(alpha-Hydroxyethyl)thiamine diphosphate; Oxalosuccinate; 3-Carboxy-1-hydroxypropyl-ThPP; Enzyme N6-(lipoyl)lysine; Enzyme N6-(dihydrolipoyl)lysine; [Dihydrolipoyllysine-residue succinyltransferase] S-succinyldihydrolipoyllysine; [Dihydrolipoyllysine-residue acetyltransferase] S-acetyldihydrolipoyllysine

## Modules complete in this genome
- Citrate cycle, first carbon oxidation, oxaloacetate => 2-oxoglutarate (M00010)
- Citrate cycle, second carbon oxidation, 2-oxoglutarate => oxaloacetate (M00011)
- Gluconeogenesis, oxaloacetate => fructose-6P (M00003)
- Citrate cycle (TCA cycle, Krebs cycle) (M00009)
- Pyruvate oxidation, pyruvate => acetyl-CoA (M00307)
- Methylcitrate cycle (M00982)

## Related pathways
- Glycolysis / Gluconeogenesis; Ascorbate and aldarate metabolism; Fatty acid biosynthesis; Fatty acid degradation; Oxidative phosphorylation; Arginine biosynthesis; Alanine, aspartate and glutamate metabolism; Valine, leucine and isoleucine degradation; Tyrosine metabolism; D-Amino acid metabolism; Glyoxylate and dicarboxylate metabolism
